Organism: Eutrema salsugineum
Source: PlantRegMap
Method: promoter motif matches that lie in conserved elements or pass the FunTFBS conservation filter

Targets with a functional binding site (FunTFBS) (37):
Thhalv10019167m.g, Thhalv10019421m.g, Thhalv10024410m.g, Thhalv10006647m.g, Thhalv10023566m.g, Thhalv10006499m.g, Thhalv10006472m.g, Thhalv10016947m.g, Thhalv10002173m.g, Thhalv10007446m.g, Thhalv10021326m.g, Thhalv10007501m.g, Thhalv10027597m.g, Thhalv10004683m.g, Thhalv10006636m.g, Thhalv10016026m.g, Thhalv10001790m.g, Thhalv10005656m.g, Thhalv10001773m.g, Thhalv10011559m.g, Thhalv10012341m.g, Thhalv10009513m.g, Thhalv10019333m.g, Thhalv10014260m.g, Thhalv10001743m.g,
Thhalv10010312m.g, Thhalv10009442m.g, Thhalv10017093m.g, Thhalv10020695m.g, Thhalv10021180m.g, Thhalv10018413m.g, Thhalv10025096m.g, Thhalv10006616m.g, Thhalv10018385m.g, Thhalv10000802m.g, Thhalv10018293m.g, Thhalv10012872m.g

Targets with a motif in a conserved element (110):
Thhalv10000328m.g, Thhalv10000944m.g, Thhalv10001022m.g, Thhalv10001537m.g, Thhalv10003045m.g, Thhalv10003516m.g, Thhalv10003543m.g, Thhalv10003887m.g, Thhalv10004386m.g, Thhalv10004628m.g, Thhalv10005157m.g, Thhalv10005189m.g, Thhalv10005339m.g, Thhalv10005425m.g, Thhalv10005432m.g, Thhalv10005757m.g, Thhalv10005772m.g, Thhalv10006376m.g, Thhalv10006662m.g, Thhalv10006757m.g, Thhalv10007108m.g, Thhalv10007119m.g, Thhalv10007132m.g, Thhalv10007217m.g, Thhalv10007901m.g,
Thhalv10008049m.g, Thhalv10008639m.g, Thhalv10008683m.g, Thhalv10009071m.g, Thhalv10009167m.g, Thhalv10009457m.g, Thhalv10009499m.g, Thhalv10010055m.g, Thhalv10010165m.g, Thhalv10010283m.g, Thhalv10010588m.g, Thhalv10010683m.g, Thhalv10010695m.g, Thhalv10010923m.g, Thhalv10011109m.g, Thhalv10011164m.g, Thhalv10011232m.g, Thhalv10012457m.g, Thhalv10012846m.g, Thhalv10013015m.g, Thhalv10013285m.g, Thhalv10013311m.g, Thhalv10013329m.g, Thhalv10013670m.g, Thhalv10013990m.g,
Thhalv10014331m.g, Thhalv10014730m.g, Thhalv10014838m.g, Thhalv10014872m.g, Thhalv10014968m.g, Thhalv10014973m.g, Thhalv10015413m.g, Thhalv10015629m.g, Thhalv10015852m.g, Thhalv10016094m.g, Thhalv10016269m.g, Thhalv10016367m.g, Thhalv10017049m.g, Thhalv10017208m.g, Thhalv10017270m.g, Thhalv10017713m.g, Thhalv10017982m.g, Thhalv10018633m.g, Thhalv10018699m.g, Thhalv10018913m.g, Thhalv10019179m.g, Thhalv10019501m.g, Thhalv10019595m.g, Thhalv10019621m.g, Thhalv10020110m.g,
Thhalv10020432m.g, Thhalv10020453m.g, Thhalv10020455m.g, Thhalv10020666m.g, Thhalv10020708m.g, Thhalv10021075m.g, Thhalv10021571m.g, Thhalv10021959m.g, Thhalv10022108m.g, Thhalv10022204m.g, Thhalv10022322m.g, Thhalv10022674m.g, Thhalv10023562m.g, Thhalv10023635m.g, Thhalv10023764m.g, Thhalv10024364m.g, Thhalv10024413m.g, Thhalv10024525m.g, Thhalv10024655m.g, Thhalv10024791m.g, Thhalv10025082m.g, Thhalv10025125m.g, Thhalv10025186m.g, Thhalv10025307m.g, Thhalv10025798m.g,
Thhalv10025959m.g, Thhalv10026006m.g, Thhalv10026022m.g, Thhalv10026130m.g, Thhalv10026193m.g, Thhalv10026736m.g, Thhalv10027122m.g, Thhalv10028228m.g, Thhalv10028748m.g, Thhalv10029241m.g

Regulon: Thhalv10028783m.g targets
